Organism: Youngiibacter fragilis 232.1. Proteins placed by automatic annotation (unreviewed entries).

Member: preQ1 synthase (EC 1.7.1.13). Genes: queF (T472_0205290, V7I720)
  7-aminomethyl-7-carbaguanine + 2 NADP(+) = 7-cyano-7-carbaguanine + 2 NADPH + 3 H(+) [RHEA:13409]
Member: tRNA-guanosine(34) preQ1 transglycosylase (EC 2.4.2.29). Genes: tgt (T472_0212205, V7I250)
  7-aminomethyl-7-carbaguanine + guanosine(34) in tRNA = 7-aminomethyl-7-carbaguanosine(34) in tRNA + guanine [RHEA:24104]
Member: S-adenosylmethionine:tRNA ribosyltransferase-isomerase (EC 2.4.99.17). Genes: queA (T472_0212210, V7I4U8)
  7-aminomethyl-7-carbaguanosine(34) in tRNA + S-adenosyl-L-methionine = epoxyqueuosine(34) in tRNA + adenine + L-methionine + 2 H(+) [RHEA:32155]

Pathway: tRNA-queuosine biosynthesis (trna modification) in Youngiibacter fragilis 232.1.
